# Shigella flexneri Shi06HN006

Carbohydrate-active enzymes of this genome, by CAZy family (locus or protein name [GenBank protein]).
Taxonomy ID: 1282358
Lineage: cellular organisms; Bacteria; Pseudomonadati; Pseudomonadota; Gammaproteobacteria; Enterobacterales; Enterobacteriaceae; Shigella; Shigella flexneri
Glycoside Hydrolases (GH) in 45 proteins; GlycosylTransferases (GT) in 40 proteins; Carbohydrate Esterases (CE) in 4 proteins; Carbohydrate-Binding Modules (CBM) in 8 proteins

GH1
  SFyv_5401 [AIL43014.1]
  SFyv_4189 [AIL42107.1]
GH2
  SFyv_4527 [AIL42357.1]
  SFyv_2398 (fragment) [AIL40707.1]
GH3
  SFyv_3218 [AIL41356.1]
  SFyv_1653 [AIL40116.1]
GH4
  SFyv_2195 [AIL40545.1]
  SFyv_5956 [AIL43413.1]
  SFyv_5460 (fragment) [AIL43057.1]
  SFyv_5461 (fragment) [AIL43058.1]
  SFyv_5462 (fragment) [AIL43059.1]
GH8
  SFyv_5143 [AIL42823.1]
GH13
  SFyv_2880 [AIL41093.1]
  SFyv_6166 [AIL43574.1]
  SFyv_1942 (fragment) [AIL40344.1]
  SFyv_1946 (fragment) [AIL40346.1]
  SFyv_5227 [AIL42886.1]
GH23
  SFyv_6421 [AIL43764.1]
  SFyv_3776 [AIL41798.1]
  SFyv_1769 [AIL40210.1]
  SFyv_0308 [AIL39071.1]
  SFyv_4289 [AIL42182.1]
  SFyv_1773 [AIL40213.1]
GH23+CBM50+CBM50
  SFyv_0273 [AIL39041.1]
GH24
  SFyv_0980 [AIL39590.1]
GH25
  SFyv_3128 [AIL41291.1]
GH31
  SFyv_5340 [AIL42973.1]
  SFyv_5708 [AIL43234.1]
GH32
  SFyv_3523 [AIL41598.1]
GH37
  SFyv_5123 [AIL42807.1]
  SFyv_1790 [AIL40226.1]
GH38
  SFyv_0792 [AIL39446.1]
GH63
  SFyv_4534 [AIL42363.1]
GH65
  SFyv_1959 [AIL40356.1]
GH73
  SFyv_1616 [AIL40087.1]
GH77
  SFyv_4964 [AIL42688.1]
GH102
  SFyv_4107 [AIL42042.1]
GH103
  SFyv_3950 [AIL41929.1]
GH186
  SFyv_1559 (fragment) [AIL40038.1]
  SFyv_2617 [AIL40880.1]
GHnc
  SFyv_5225 [AIL42885.1]
  SFyv_1639 [AIL40104.1]
GT2
  SFyv_3052 [AIL41227.1]
  SFyv_3078 (fragment) [AIL41247.1]
  SFyv_0414 [AIL39157.1]
  SFyv_1560 [AIL40039.1]
  SFyv_3393 [AIL41492.1]
  SFyv_3051 [AIL41226.1]
  SFyv_3084 (fragment) [AIL41252.1]
  SFyv_3085 (fragment) [AIL41253.1]
  SFyv_5147 (fragment) [AIL42826.1]
  SFyv_5285 (fragment) [AIL42930.1]
GT4
  SFyv_3062 [AIL41235.1]
  SFyv_3072 [AIL41242.1]
  SFyv_5306 [AIL42945.1]
  SFyv_5300 [AIL42940.1]
  SFyv_1478 (fragment) [AIL39979.1]
GT5
  SFyv_4984 [AIL42702.1]
GT8
  SFyv_5301 [AIL42941.1]
  SFyv_5303 [AIL42943.1]
GT9
  SFyv_5307 [AIL42946.1]
  SFyv_5298 [AIL42938.1]
  SFyv_5297 [AIL42937.1]
GT19
  SFyv_0236 [AIL39016.1]
GT20
  SFyv_2841 (short fragment) [AIL41060.1]
GT26
  SFyv_5588 [AIL43151.1]
GT28
  SFyv_0114 (fragment) [AIL38924.1]
GT30
  SFyv_5312 [AIL42949.1]
GT35
  SFyv_4966 [AIL42689.1]
  SFyv_4983 [AIL42701.1]
GT51
  SFyv_0188 [AIL38980.1]
  SFyv_3724 (fragment) [AIL41755.1]
  SFyv_4928 [AIL42661.1]
  SFyv_4709 (fragment) [AIL42494.1]
  SFyv_4710 [AIL42495.1]
GT56
  SFyv_5586 [AIL43149.1]
GT83
  SFyv_3399 [AIL41496.1]
GT119
  SFyv_0113 [AIL38923.1]
  SFyv_0919 [AIL39540.1]
GT120
  SFyv_5587 [AIL43150.1]
GT121
  SFyv_5299 [AIL42939.1]
GTnc
  SFyv_3082 [AIL41250.1]
CE8
  SFyv_1256 [AIL39806.1]
CE9
  SFyv_0875 [AIL39506.1]
  SFyv_4605 (fragment) [AIL42417.1]
CE11
  SFyv_0121 [AIL38930.1]
CBM34+GH13
  SFyv_0460 [AIL39192.1]
CBM48+GH13
  SFyv_4986 [AIL42704.1]
  SFyv_4988 [AIL42705.1]
CBM50
  SFyv_2734 [AIL40974.1]
  SFyv_4156 [AIL42083.1]
  SFyv_3904 [AIL41893.1]
  SFyv_4012 [AIL41972.1]